AMP biosynthesis via de novo pathway in Pontibacter lucknowensis

Class: Purine metabolism. Proteins placed by automatic annotation (unreviewed entries).

Sub-pathway: AMP from IMP
Step 1 of 2: adenylosuccinate synthase (EC 6.3.4.4). Genes: purA (SAMN05421545_0002, A0A1N6SWM2)
  IMP + L-aspartate + GTP = N(6)-(1,2-dicarboxyethyl)-AMP + GDP + phosphate + 2 H(+) [RHEA:15753]
Step 2 of 2: adenylosuccinate lyase (EC 4.3.2.2). Genes: SAMN05421545_2678 (A0A1N6Z0Y8)
  (2S)-2-[5-amino-1-(5-phospho-beta-D-ribosyl)imidazole-4-carboxamido]succinate = 5-amino-1-(5-phospho-beta-D-ribosyl)imidazole-4-carboxamide + fumarate [RHEA:23920]
  N(6)-(1,2-dicarboxyethyl)-AMP = fumarate + AMP [RHEA:16853]
